Prephenate biosynthesis in Brachyspira pilosicoli P43/6/78

Class: Metabolic intermediate biosynthesis. Proteins placed by automatic annotation (unreviewed entries).

Sub-pathway: prephenate from chorismate
Step 1 of 1: chorismate mutase (EC 5.4.99.5); prephenate dehydratase (EC 4.2.1.51). Genes: BPP43_09695 (A0A3B6VMI1)
  chorismate = prephenate [RHEA:13897]
  prephenate + H(+) = 3-phenylpyruvate + CO2 + H2O [RHEA:21648]
